MET promotes cell motility

Organism: Canis familiaris
Source: Reactome R-CFA-8875878

Inferred computationally, by protein orthology, from the curated human pathway; names of forms and residue numbers follow that pathway's proteins.

References, PMID: 10521801, 24518591, 16782899, 11478803, 16849525, 8384622, 10753869, 24814316, 12006644

Parent pathway: Signaling by MET
Child pathways:
- MET activates PTK2 signaling
- MET activates RAP1 and RAC1
- MET interacts with TNS proteins

Members (sub-pathways included) (18): A0A8I3NGQ0, CRKL, DOCK7, GAB1, GRB2, HGF, ITGA2, ITGA3, ITGB1, MET, PTK2, RAC1, RAP1A, RAP1B, RAPGEF1, SRC, TNS3, TNS4